GMP biosynthesis in Mycolicibacterium tusciae

Class: Purine metabolism. Proteins placed by automatic annotation (unreviewed entries).

Sub-pathway: GMP from XMP (L-Gln route)
Step 1 of 1: GMP synthase (glutamine-hydrolyzing) (EC 6.3.5.2). Genes: guaA (BST47_07565, A0A1X0JVF0)
  XMP + L-glutamine + ATP + H2O = GMP + L-glutamate + AMP + diphosphate + 2 H(+) [RHEA:11680]
